# Mannose type O-glycan biosynthesis - Aeromicrobium senzhongii
KEGG pathway asez00515
Organism: Aeromicrobium senzhongii (Prokaryotes > Bacteria > Actinomycetota > Aeromicrobium)
Derived from the reference map by orthology, which does not show that the pathway is active here.
Class: Metabolism > Glycan biosynthesis and metabolism

[Reactions]
* Dolichyl phosphate D-mannose + [Protein]-L-serine => (Man)1 (Ser/Thr)1. Dolichyl phosphate D-mannose + [Protein]-L-serine <=> Dolichyl phosphate + G13027 (R07620, EC 2.4.1.109). Catalysed by dolichyl-phosphate-mannose-protein mannosyltransferase: H9L21_03170.
